MapMan bin: Protein biosynthesis > organelle machinery > mitochondrial ribosome > small ribosomal subunit proteome > component mtRPS17
Species: Cenchrus purpureus
Database: MapMan bin assignment (PLAZA 5.0)
Identifier: 17.7.1.2.15
Parent bin: Protein biosynthesis > organelle machinery > mitochondrial ribosome > small ribosomal subunit proteome

Genes assigned to this bin (3):
- GWHGAORA057764
- GWHGAORA028795
- GWHGAORA057785
